Reproductive structure development

Organism: Pistacia vera
Source: Plant Reactome R-PVE-9031669; GO: reproductive structure development (GO:0048608)

Inferred computationally, by protein orthology, from the curated rice pathway; names of forms and residue numbers follow that pathway's proteins.

Part of: Growth and developmental processes
Contains the pathways:
- Reproductive meristem phase change
- Flower development
- Inflorescence development
- Anther and pollen development
- Seed development

Genes (sub-pathways included) (143): EVM0002006, EVM0002738, EVM0004399, EVM0005266, EVM0007959, EVM0012930, EVM0013282, EVM0015628, EVM0019723, EVM0020074, EVM0020301, EVM0020766, EVM0021157, EVM0021343, EVM0021479, EVM0022684, EVM0024327, EVM0025061, EVM0026987, EVM0031050, EVM0031735, LOC116105433, LOC116107079, LOC116107290, LOC116107965, LOC116108085, LOC116108640, LOC116108766, LOC116108870, LOC116109034, LOC116109568, LOC116109789, LOC116109828, LOC116110127, LOC116110723, LOC116110955, LOC116111079, LOC116111107, LOC116111259, LOC116111610, LOC116111622, LOC116111701, LOC116112036, LOC116112626, LOC116112647, LOC116112866, LOC116113593, LOC116113730, LOC116113859, LOC116114664, LOC116114801, LOC116114804, LOC116115059, LOC116115069, LOC116115184, LOC116115247, LOC116115494, LOC116115773, LOC116115830, LOC116115858, LOC116115998, LOC116116768, LOC116116947, LOC116117207, LOC116117399, LOC116119158, LOC116121825, LOC116123415, LOC116123784, LOC116123973, LOC116124245, LOC116124592, LOC116124762, LOC116124908, LOC116125051, LOC116125617, LOC116125630, LOC116126037, LOC116127206, LOC116127428, LOC116127582, LOC116128023, LOC116128297, LOC116128354, LOC116128406, LOC116128526, LOC116128571, LOC116129080, LOC116129401, LOC116129464, LOC116129570, LOC116129729, LOC116130053, LOC116130385, LOC116130634, LOC116130817, LOC116130997, LOC116131549, LOC116131566, LOC116132267, LOC116132722, LOC116133720, LOC116134165, LOC116134197, LOC116134357, LOC116134571, LOC116135023, LOC116135243, LOC116136070, LOC116136159, LOC116136165, LOC116136419, LOC116137417, LOC116137589, LOC116137734, LOC116137847, LOC116137998, LOC116138019, LOC116138025, LOC116138177, LOC116138417, LOC116138440, LOC116138445, LOC116139330, LOC116139361, LOC116139930, LOC116139931, LOC116139940, LOC116140104, LOC116141949, LOC116142727, LOC116143134, LOC116143272, LOC116143890, LOC116143977, LOC116144101, LOC116145231, LOC116145245, LOC116145638, LOC116145875, LOC116146169, LOC116146269, LOC116146348